Hexose metabolism in Acinetobacter genomosp. 33YU

Class: Carbohydrate metabolism. Proteins placed by automatic annotation (unreviewed entries).

Member: aldose 1-epimerase (EC 5.1.3.3). Genes: AC058_17755 (A0A1V2UQU6)
  alpha-D-glucose = beta-D-glucose [RHEA:10264]
